Gut microbiome atlas model msp_0219: Peptidoglycan biosynthesis
Organism: unclassified Bacteroides (metagenomic species pangenome msp_0219)
11 reactions.
The model file names no subsystems; reactions are grouped by the subsystem or pathway that their identifiers have in BiGG, VMH, KEGG or MetaCyc, so a group may be only a fragment of its pathway.

1. UDP-N-acetylmuramoyl-L-alanyl-D-glutamate:L-lysine ligase, EC 6.3.2.7
   ATP + L-Lysine + UDP-N-acetylmuramoyl-L-alanyl-D-glutamate => ADP + Phosphate + H+ + UDP-N-acetylmuramoyl-L-alanyl-D-glutamyl-L-lysine  (cytosol)

2. UDP-N-acetylmuramoyl-L-alanyl-D-glutamyl-L-lysine:alanyl-D-alanine, EC 6.3.2.10
   ATP + Ala-Ala + UDP-N-acetylmuramoyl-L-alanyl-D-glutamyl-L-lysine => ADP + Phosphate + H+ + UDP-N-acetylmuramoyl-L-alanyl-D-glutamyl-L-lysyl-D-alanyl-D-alanine  (cytosol)

3. UDP-N-acetylmuramoyl-L-alanyl-D-glutamate:L-lysine ligase, EC 6.3.2.7
   ATP + L-Lysine + UDP-N-acetylmuramoyl-L-alanyl-D-glutamate => ADP + Phosphate + H+ + UDP-N-acetylmuramoyl-L-alanyl-gamma-D-glutamyl-L-lysine  (cytosol)

4. UDP-N-acetylmuramoyl-L-alanyl-D-glutamyl-L-lysine:alanyl-D-alanine, EC 6.3.2.10
   ATP + Ala-Ala + UDP-N-acetylmuramoyl-L-alanyl-gamma-D-glutamyl-L-lysine => ADP + Phosphate + H+ + UDPMurAc(oyl-L-Ala-D-gamma-Glu-L-Lys-D-Ala-D-Ala)  (cytosol)

5. UDPMurAc(oyl-L-Ala-D-gamma-Glu-L-Lys-D-Ala-D-Ala):undecaprenyl-, EC 2.7.8.13
   Undecaprenylphosphate + UDPMurAc(oyl-L-Ala-D-gamma-Glu-L-Lys-D-Ala-D-Ala) <=> UMP + MurAc(oyl-L-Ala-D-gamma-Glu-L-Lys-D-Ala-D-Ala)-diphospho- undecaprenol  (cytosol)

6. UDPMurAc(oyl-L-Ala-D-gamma-Glu-L-Lys-D-Ala-D-Ala):undecaprenyl-, EC 2.7.8.13
   Undecaprenylphosphate + UDP-N-acetylmuramoyl-L-alanyl-D-glutamyl-6-carboxy-L-lysyl-D-alanyl- D-alanine <=> UMP + Undecaprenyl-diphospho-N-acetylmuramoyl-L-alanyl-D-glutamyl-meso-2-6-diaminopimeloyl-D-alanyl-D-alanine  (cytosol)

7. UDP-N-acetylglucosamine-N-acetylmuramyl-(pentapeptide)pyrophosphoryl-undecaprenol N-acetylglucosamine transferase, EC 2.4.1.227
   UDP-N-acetylglucosamine + Undecaprenyl-diphospho-N-acetylmuramoyl-L-alanyl-D-glutamyl-meso-2-6-diaminopimeloyl-D-alanyl-D-alanine <=> UDP + Undecaprenyl-diphospho-N-acetylmuramoyl--N-acetylglucosamine-L-ala-D-glu-meso-2-6-diaminopimeloyl-D-ala-D-ala  (cytosol)

8. UDP-N-acetylglucosamine-N-acetylmuramyl-(pentapeptide)pyrophosphoryl-undecaprenol N-acetylglucosamine transferase, EC 2.4.1.227
   UDP-N-acetylglucosamine + MurAc(oyl-L-Ala-D-gamma-Glu-L-Lys-D-Ala-D-Ala)-diphospho- undecaprenol <=> UDP + Undecaprenyl-diphospho-N-acetylmuramoyl-(N-acetylglucosamine)-L-alanyl-gamma-D-glutamyl-L-lysyl-D-alanyl-D-alanine  (cytosol)

9. Undecaprenyl-diphospho-N-acetylmuramoyl-(N-acetylglucosamine)-, EC 6.3.1.2
   ATP + NH3 + Undecaprenyl-diphospho-N-acetylmuramoyl-(N-acetylglucosamine)-L-alanyl-gamma-D-glutamyl-L-lysyl-D-alanyl-D-alanine => ADP + Phosphate + H+ + Undecaprenyl-diphospho-N-acetylmuramoyl-(N-acetylglucosamine)-L-alanyl-D-isoglutaminyl-L-lysyl-D-alanyl-D-alanine  (cytosol)

10. ATP:undecaprenol phosphotransferase, EC 2.7.1.66
   ATP + Undecaprenol => ADP + Undecaprenylphosphate  (cytosol)

11. Undecaprenyl-diphosphate phosphohydrolase, EC 3.6.1.27
   H2O + Bactoprenyl diphosphate => Phosphate + H+ + Undecaprenylphosphate  (cytosol)